O-Antigen repeat unit biosynthesis - Demequina sediminis
KEGG pathway dss00542
Organism: Demequina sediminis (Prokaryotes > Bacteria > Actinomycetota > Demequina)
Genes are placed on KEGG's reference pathway by orthology. The organism may not use every step.
Only part of this genome's gene assignments is listed here.
Class: Metabolism > Glycan biosynthesis and metabolism

Genes
  GCM25873_00960: UDP-GlcNAc:undecaprenyl-phosphate/decaprenyl-phosphate GlcNAc-1-phosphate transferase [K02851; EC 2.7.8.33, 2.7.8.35]
